Tyrosine metabolism - Alligator mississippiensis (American alligator)
KEGG pathway amj00350
Organism: Alligator mississippiensis (American alligator) (Eukaryotes > Animals > Reptiles > Crocodylia)
Derived from the reference map by orthology, which does not show that the pathway is active here.
Class: Metabolism > Amino acid metabolism

[Tyrosine degradation, tyrosine => homogentisate (module M00044, complete in this genome)]
1) L-Tyrosine => 3-(4-Hydroxyphenyl)pyruvate. L-Tyrosine + 2-Oxoglutarate <=> 3-(4-Hydroxyphenyl)pyruvate + L-Glutamate (R00734, EC 2.6.1.1, 2.6.1.5). Catalysed by tyrosine aminotransferase: TAT (102557908); aspartate aminotransferase, cytoplasmic: GOT1 (102566110), GOT1L1 (102574829); aspartate aminotransferase, mitochondrial: GOT2 (102567555). Alternatively: L-Tyrosine + H2O + Oxygen <=> 3-(4-Hydroxyphenyl)pyruvate + Ammonia + Hydrogen peroxide (R00729, EC 1.4.3.2). Catalysed by L-amino-acid oxidase: 102565465, IL4I1 (102573609).
2) 3-(4-Hydroxyphenyl)pyruvate => Homogentisate. 3-(4-Hydroxyphenyl)pyruvate + Oxygen <=> Homogentisate + CO2 (R02521, EC 1.13.11.27). Catalysed by 4-hydroxyphenylpyruvate dioxygenase: HPD (102571840).
3) Homogentisate => 4-Maleylacetoacetate. Homogentisate + Oxygen <=> 4-Maleylacetoacetate (R02519, EC 1.13.11.5). Catalysed by homogentisate 1,2-dioxygenase: HGD (102564042).
4) 4-Maleylacetoacetate <=> 4-Fumarylacetoacetate (R03181, EC 5.2.1.2). Catalysed by maleylacetoacetate isomerase: GSTZ1 (102566679).
5) 4-Fumarylacetoacetate => Acetoacetate + Fumarate. Acetoacetate + Fumarate <=> 4-Fumarylacetoacetate + H2O (R01364, EC 3.7.1.2). Catalysed by fumarylacetoacetase: FAH (102558577).

[Thyroid hormone biosynthesis, tyrosine => triiodothyronine/thyroxine (module M00043, complete in this genome)]
1) L-Tyrosine => 3-Iodo-L-tyrosine. Hydroiodic acid + 3-Iodo-L-tyrosine <=> Iodine + L-Tyrosine (R03539, EC 1.11.1.8). Catalysed by thyroid peroxidase: TPO (106736998).
2) 3-Iodo-L-tyrosine => 3,5-Diiodo-L-tyrosine. Hydroiodic acid + 3,5-Diiodo-L-tyrosine <=> 3-Iodo-L-tyrosine + Iodine (R03973, EC 1.11.1.8). Catalysed by thyroid peroxidase: TPO.
3) 3,5-Diiodo-L-tyrosine => Triiodothyronine. 3-Iodo-L-tyrosine + 3,5-Diiodo-L-tyrosine + Hydrogen peroxide <=> Triiodothyronine + Dehydroalanine + 2 H2O (R03953, EC 1.11.1.8). Catalysed by thyroid peroxidase: TPO.
4) From the product of step 2: 3,5-Diiodo-L-tyrosine => Thyroxine. 2 3,5-Diiodo-L-tyrosine + Hydrogen peroxide <=> Thyroxine + Dehydroalanine + 2 H2O (R03208, EC 1.11.1.8). Catalysed by thyroid peroxidase: TPO.

[Catecholamine biosynthesis, tyrosine => dopamine => noradrenaline => adrenaline (module M00042, complete in this genome)]
1) L-Tyrosine => 3,4-Dihydroxy-L-phenylalanine. L-Tyrosine + Oxygen <=> 3,4-Dihydroxy-L-phenylalanine + H2O (R00731, EC 1.14.18.1). Catalysed by tyrosinase: TYR (102560883).
2) 3,4-Dihydroxy-L-phenylalanine => Dopamine. 3,4-Dihydroxy-L-phenylalanine <=> Dopamine + CO2 (R02080, EC 4.1.1.28). Catalysed by aromatic-L-amino-acid/L-tryptophan decarboxylase: DDC (106736839).
3) Dopamine => L-Noradrenaline. Dopamine + 2 Ascorbate + Oxygen <=> L-Noradrenaline + 2 Monodehydroascorbate + H2O (R02535, EC 1.14.17.1). Catalysed by dopamine beta-monooxygenase: DBH (102562465).
4) L-Noradrenaline => L-Adrenaline. S-Adenosyl-L-methionine + L-Noradrenaline <=> S-Adenosyl-L-homocysteine + L-Adrenaline (R02533, EC 2.1.1.28). Catalysed by phenylethanolamine N-methyltransferase: PNMT (102558831).

[Further reactions]
- 3,4-Dihydroxyphenylacetaldehyde => 3,4-Dihydroxyphenylacetate. 3,4-Dihydroxyphenylacetaldehyde + NAD+ + H2O <=> 3,4-Dihydroxyphenylacetate + NADH + H+ (R03300, EC 1.2.1.5). Catalysed by aldehyde dehydrogenase (NAD(P)+): 102560126, ALDH3B1 (102560360), 102560807.
- 3,4-Dihydroxyphenylacetate => Homovanillate. S-Adenosyl-L-methionine + 3,4-Dihydroxyphenylacetate <=> S-Adenosyl-L-homocysteine + Homovanillate (R03304, EC 2.1.1.6). Catalysed by catechol O-methyltransferase: TOMT (102563918), COMT (102575397).
- 3,4-Dihydroxyphenylacetaldehyde => 3,4-Dihydroxyphenylacetate. 3,4-Dihydroxyphenylacetaldehyde + NADP+ + H2O <=> 3,4-Dihydroxyphenylacetate + NADPH + H+ (R03302, EC 1.2.1.5). Catalysed by aldehyde dehydrogenase (NAD(P)+): 102560126, ALDH3B1, 102560807.
- L-Dopachrome <=> 5,6-Dihydroxyindole-2-carboxylate (R03673, EC 5.3.3.12). Catalysed by dopachrome tautomerase: DCT (102571729).
- 5,6-Dihydroxyindole-2-carboxylate => 5,6-Indolequinone-2-carboxylic acid. 2 5,6-Dihydroxyindole-2-carboxylate + Oxygen <=> 2 5,6-Indolequinone-2-carboxylic acid + 2 H2O (R08965, EC 1.14.18.-). Catalysed by tyrosinase-related protein 1: TYRP1 (102564561).
- 5,6-Dihydroxyindole => Indole-5,6-quinone. 2 5,6-Dihydroxyindole + Oxygen <=> 2 Indole-5,6-quinone + 2 H2O (R04884, EC 1.14.18.1). Catalysed by tyrosinase: TYR.
- L-Tyrosine => Tyramine. L-Tyrosine <=> Tyramine + CO2 (R00736, EC 4.1.1.28). Catalysed by aromatic-L-amino-acid/L-tryptophan decarboxylase: DDC.
- Tyramine => 4-Hydroxyphenylacetaldehyde. Tyramine + H2O + Oxygen <=> 4-Hydroxyphenylacetaldehyde + Ammonia + Hydrogen peroxide (R02382, EC 1.4.3.21, 1.4.3.4). Catalysed by monoamine oxidase: MAOA (102561407), MAOB (102561639); primary-amine oxidase: AOC3 (102568108), 102576651, 106737122.
- 4-Hydroxyphenylacetaldehyde <=> 4-Hydroxyphenylacetate. 4-Hydroxyphenylacetaldehyde + NAD+ + H2O <=> 4-Hydroxyphenylacetate + NADH + H+ (R02695, EC 1.2.1.5). Catalysed by aldehyde dehydrogenase (NAD(P)+): 102560126, ALDH3B1, 102560807.
- 3-Fumarylpyruvate => Pyruvate + Fumarate. 3-Fumarylpyruvate + H2O <=> Fumarate + Pyruvate (R01085, EC 3.7.1.5). Catalysed by acylpyruvate hydrolase: FAHD1 (102563376).
- Gentisate aldehyde => 2,5-Dihydroxybenzoate. 2,5-Dihydroxybenzoate + Hydrogen peroxide <=> Gentisate aldehyde + Oxygen + H2O (R02657, EC 1.2.3.1). Catalysed by aldehyde oxidase: 102557817, 102558050, 102558282, AOX1 (102558513).
- 4-Hydroxyphenylacetaldehyde <=> 4-Hydroxyphenylacetate. 4-Hydroxyphenylacetaldehyde + NADP+ + H2O <=> 4-Hydroxyphenylacetate + NADPH + H+ (R02697, EC 1.2.1.5). Catalysed by aldehyde dehydrogenase (NAD(P)+): 102560126, ALDH3B1, 102560807.
- L-Tyrosine => Dopaquinone. 3,4-Dihydroxy-L-phenylalanine + L-Tyrosine + Oxygen <=> Dopaquinone + 3,4-Dihydroxy-L-phenylalanine + H2O (R02078, EC 1.14.18.1). Catalysed by tyrosinase: TYR.
- 3-(4-Hydroxyphenyl)pyruvate <=> 2-Hydroxy-3-(4-hydroxyphenyl)propenoate (R03342, EC 5.3.2.1). Catalysed by phenylpyruvate tautomerase: 102572055, MIF (102572281).
- Dopamine => 3,4-Dihydroxyphenylacetaldehyde. Dopamine + H2O + Oxygen <=> 3,4-Dihydroxyphenylacetaldehyde + Ammonia + Hydrogen peroxide (R04300, EC 1.4.3.21, 1.4.3.4). Catalysed by monoamine oxidase: MAOA, MAOB; primary-amine oxidase: AOC3, 102576651, 106737122.
- Dopamine => 3-Methoxytyramine. S-Adenosyl-L-methionine + Dopamine <=> S-Adenosyl-L-homocysteine + 3-Methoxytyramine (R04301, EC 2.1.1.6). Catalysed by catechol O-methyltransferase: TOMT, COMT.
- 3-Methoxytyramine => 3-Methoxy-4-hydroxyphenylacetaldehyde. 3-Methoxytyramine + H2O + Oxygen <=> 3-Methoxy-4-hydroxyphenylacetaldehyde + Hydrogen peroxide + Ammonia (R04890, EC 1.4.3.4). Catalysed by monoamine oxidase: MAOA, MAOB.
- 3-Methoxy-4-hydroxyphenylacetaldehyde => Homovanillate. 3-Methoxy-4-hydroxyphenylacetaldehyde + NAD+ + H2O <=> Homovanillate + NADH + H+ (R04888, EC 1.2.1.5). Catalysed by aldehyde dehydrogenase (NAD(P)+): 102560126, ALDH3B1, 102560807.
- 3-Methoxy-4-hydroxyphenylacetaldehyde => Homovanillate. 3-Methoxy-4-hydroxyphenylacetaldehyde + NADP+ + H2O <=> Homovanillate + NADPH + H+ (R04889, EC 1.2.1.5). Catalysed by aldehyde dehydrogenase (NAD(P)+): 102560126, ALDH3B1, 102560807.
- L-Noradrenaline => 3,4-Dihydroxymandelaldehyde. L-Noradrenaline + H2O + Oxygen <=> 3,4-Dihydroxymandelaldehyde + Ammonia + Hydrogen peroxide (R02532, EC 1.4.3.4). Catalysed by monoamine oxidase: MAOA, MAOB.
- 3,4-Dihydroxymandelaldehyde <=> 3,4-Dihydroxymandelate. 3,4-Dihydroxymandelaldehyde + NAD+ + H2O <=> 3,4-Dihydroxymandelate + NADH + H+ (R04882, EC 1.2.1.5). Catalysed by aldehyde dehydrogenase (NAD(P)+): 102560126, ALDH3B1, 102560807.
- 3,4-Dihydroxymandelate <=> 3-Methoxy-4-hydroxymandelate. S-Adenosyl-L-methionine + 3,4-Dihydroxymandelate <=> S-Adenosyl-L-homocysteine + 3-Methoxy-4-hydroxymandelate (R04887, EC 2.1.1.6). Catalysed by catechol O-methyltransferase: TOMT, COMT.
- 3,4-Dihydroxymandelaldehyde <=> 3,4-Dihydroxymandelate. 3,4-Dihydroxymandelaldehyde + NADP+ + H2O <=> 3,4-Dihydroxymandelate + NADPH + H+ (R04883, EC 1.2.1.5). Catalysed by aldehyde dehydrogenase (NAD(P)+): 102560126, ALDH3B1, 102560807.
- L-Noradrenaline => L-Normetanephrine. S-Adenosyl-L-methionine + L-Noradrenaline <=> S-Adenosyl-L-homocysteine + L-Normetanephrine (R02534, EC 2.1.1.6). Catalysed by catechol O-methyltransferase: TOMT, COMT.
- L-Normetanephrine => 3-Methoxy-4-hydroxyphenylglycolaldehyde. L-Normetanephrine + H2O + Oxygen <=> 3-Methoxy-4-hydroxyphenylglycolaldehyde + Ammonia + Hydrogen peroxide (R04893, EC 1.4.3.4). Catalysed by monoamine oxidase: MAOA, MAOB.
- 3-Methoxy-4-hydroxyphenylglycolaldehyde => 3-Methoxy-4-hydroxymandelate. 3-Methoxy-4-hydroxyphenylglycolaldehyde + NAD+ + H2O <=> 3-Methoxy-4-hydroxymandelate + NADH + H+ (R04891, EC 1.2.1.5). Catalysed by aldehyde dehydrogenase (NAD(P)+): 102560126, ALDH3B1, 102560807.
- 3-Methoxy-4-hydroxyphenylglycolaldehyde => 3-Methoxy-4-hydroxymandelate. 3-Methoxy-4-hydroxyphenylglycolaldehyde + NADP+ + H2O <=> 3-Methoxy-4-hydroxymandelate + NADPH + H+ (R04892, EC 1.2.1.5). Catalysed by aldehyde dehydrogenase (NAD(P)+): 102560126, ALDH3B1, 102560807.
- L-Adrenaline => 3,4-Dihydroxymandelaldehyde. L-Adrenaline + H2O + Oxygen <=> 3,4-Dihydroxymandelaldehyde + Methylamine + Hydrogen peroxide (R02919, EC 1.4.3.4). Catalysed by monoamine oxidase: MAOA, MAOB.
- L-Adrenaline => L-Metanephrine. S-Adenosyl-L-methionine + L-Adrenaline <=> S-Adenosyl-L-homocysteine + L-Metanephrine (R02920, EC 2.1.1.6). Catalysed by catechol O-methyltransferase: TOMT, COMT.
- L-Metanephrine => 3-Methoxy-4-hydroxyphenylglycolaldehyde. L-Metanephrine + H2O + Oxygen <=> 3-Methoxy-4-hydroxyphenylglycolaldehyde + Hydrogen peroxide + Methylamine (R04894, EC 1.4.3.4). Catalysed by monoamine oxidase: MAOA, MAOB.
- 3,4-Dihydroxyphenylethyleneglycol <=> 3,4-Dihydroxymandelaldehyde. 3,4-Dihydroxyphenylethyleneglycol + NAD+ <=> 3,4-Dihydroxymandelaldehyde + NADH + H+ (R04880, EC 1.1.1.1). Catalysed by S-(hydroxymethyl)glutathione dehydrogenase / alcohol dehydrogenase: 106737174; alcohol dehydrogenase 1/7: ADH1C (102562002), ADH5 (102566719); alcohol dehydrogenase 4: ADH4 (102566949).
- 3,4-Dihydroxyphenylethyleneglycol => 3-Methoxy-4-hydroxyphenylethyleneglycol. S-Adenosyl-L-methionine + 3,4-Dihydroxyphenylethyleneglycol <=> S-Adenosyl-L-homocysteine + 3-Methoxy-4-hydroxyphenylethyleneglycol (R04881, EC 2.1.1.6). Catalysed by catechol O-methyltransferase: TOMT, COMT.

[Modules complete in this genome]
- Thyroid hormone biosynthesis, tyrosine => triiodothyronine/thyroxine (M00043)
- Catecholamine biosynthesis, tyrosine => dopamine => noradrenaline => adrenaline (M00042)
- Tyrosine degradation, tyrosine => homogentisate (M00044)
